Pathway: Valine, leucine and isoleucine biosynthesis - Nitrospirillum viridazoti
KEGG pathway nao00290
Organism: Nitrospirillum viridazoti (Prokaryotes > Bacteria > Alphaproteobacteria > Nitrospirillum)
Derived from the reference map by orthology, which does not show that the pathway is active here.
Class: Metabolism > Amino acid metabolism

[Valine/isoleucine biosynthesis, pyruvate => valine / 2-oxobutanoate => isoleucine (module M00019, complete in this genome)]
Step 1: Pyruvate => (S)-2-Acetolactate. (S)-2-Acetolactate + CO2 <=> 2 Pyruvate (R00226, EC 2.2.1.6). Catalysed by acetolactate synthase I/II/III large subunit: Y958_03405, Y958_15370; acetolactate synthase I/III small subunit: Y958_03410.
Step 2: (S)-2-Acetolactate <=> 3-Hydroxy-3-methyl-2-oxobutanoic acid (R05071, EC 1.1.1.86). Catalysed by ketol-acid reductoisomerase: Y958_03415.
Step 3: 3-Hydroxy-3-methyl-2-oxobutanoic acid <=> (R)-2,3-Dihydroxy-3-methylbutanoate. (R)-2,3-Dihydroxy-3-methylbutanoate + NADP+ <=> 3-Hydroxy-3-methyl-2-oxobutanoic acid + NADPH + H+ (R04440, EC 1.1.1.86). Catalysed by ketol-acid reductoisomerase: Y958_03415.
  Alternative to steps 2-3: (S)-2-Acetolactate => (R)-2,3-Dihydroxy-3-methylbutanoate. (R)-2,3-Dihydroxy-3-methylbutanoate + NADP+ <=> (S)-2-Acetolactate + NADPH + H+ (R04439, EC 1.1.1.86). Catalysed by ketol-acid reductoisomerase: Y958_03415.
Step 4: (R)-2,3-Dihydroxy-3-methylbutanoate => 3-Methyl-2-oxobutanoic acid. (R)-2,3-Dihydroxy-3-methylbutanoate <=> 3-Methyl-2-oxobutanoic acid + H2O (R04441, EC 4.2.1.9). Catalysed by dihydroxy-acid dehydratase: Y958_22730.
Step 5: 3-Methyl-2-oxobutanoic acid => L-Valine. L-Valine + 2-Oxoglutarate <=> 3-Methyl-2-oxobutanoic acid + L-Glutamate (R01214, EC 2.6.1.42). Catalysed by branched-chain amino acid aminotransferase: Y958_03610, Y958_25795, Y958_27300.
Step 6: New starting compound: 2-Oxobutanoate => (S)-2-Aceto-2-hydroxybutanoate. Pyruvate + 2-Oxobutanoate <=> (S)-2-Aceto-2-hydroxybutanoate + CO2 (R08648, EC 2.2.1.6). Catalysed by acetolactate synthase I/II/III large subunit: Y958_03405, Y958_15370; acetolactate synthase I/III small subunit: Y958_03410.
Step 7: (S)-2-Aceto-2-hydroxybutanoate <=> (R)-3-Hydroxy-3-methyl-2-oxopentanoate (R05069, EC 1.1.1.86). Catalysed by ketol-acid reductoisomerase: Y958_03415.
Step 8: (R)-3-Hydroxy-3-methyl-2-oxopentanoate <=> (R)-2,3-Dihydroxy-3-methylpentanoate. (R)-2,3-Dihydroxy-3-methylpentanoate + NADP+ <=> (R)-3-Hydroxy-3-methyl-2-oxopentanoate + NADPH + H+ (R05068, EC 1.1.1.86). Catalysed by ketol-acid reductoisomerase: Y958_03415.
Step 9: (R)-2,3-Dihydroxy-3-methylpentanoate => (S)-3-Methyl-2-oxopentanoic acid. (R)-2,3-Dihydroxy-3-methylpentanoate <=> (S)-3-Methyl-2-oxopentanoic acid + H2O (R05070, EC 4.2.1.9). Catalysed by dihydroxy-acid dehydratase: Y958_22730.
Step 10: (S)-3-Methyl-2-oxopentanoic acid => L-Isoleucine. L-Isoleucine + 2-Oxoglutarate <=> (S)-3-Methyl-2-oxopentanoic acid + L-Glutamate (R02199, EC 2.6.1.42). Catalysed by branched-chain amino acid aminotransferase: Y958_03610, Y958_25795, Y958_27300.

[Leucine biosynthesis, 2-oxoisovalerate => 2-oxoisocaproate (module M00432, complete in this genome)]
Step 1: 3-Methyl-2-oxobutanoic acid + Acetyl-CoA => alpha-Isopropylmalate. alpha-Isopropylmalate + CoA <=> Acetyl-CoA + 3-Methyl-2-oxobutanoic acid + H2O (R01213, EC 2.3.3.13). Catalysed by 2-isopropylmalate synthase: Y958_03420, leuA (Y958_04505), Y958_06450.
Step 2: alpha-Isopropylmalate <=> (2R,3S)-3-Isopropylmalate. alpha-Isopropylmalate <=> 2-Isopropylmaleate + H2O (R03968, EC 4.2.1.33). Catalysed by 3-isopropylmalate/(R)-2-methylmalate dehydratase large subunit: leuC (Y958_01350), leuC (Y958_21350), Y958_30695; 3-isopropylmalate/(R)-2-methylmalate dehydratase small subunit: leuD (Y958_10845), leuD (Y958_21355), leuD (Y958_30690). Then: (2R,3S)-3-Isopropylmalate <=> 2-Isopropylmaleate + H2O (R04001, EC 4.2.1.33). Catalysed by 3-isopropylmalate/(R)-2-methylmalate dehydratase large subunit: leuC, Y958_30695; 3-isopropylmalate/(R)-2-methylmalate dehydratase small subunit: leuD.
Step 3: (2R,3S)-3-Isopropylmalate => 4-Methyl-2-oxopentanoate. (2R,3S)-3-Isopropylmalate + NAD+ <=> (2S)-2-Isopropyl-3-oxosuccinate + NADH + H+ (R04426, EC 1.1.1.85). Catalysed by 3-isopropylmalate dehydrogenase: leuB (Y958_10850). Then: 4-Methyl-2-oxopentanoate + CO2 <=> (2S)-2-Isopropyl-3-oxosuccinate (R01652). Non-enzymatic.

[Isoleucine biosynthesis, pyruvate => 2-oxobutanoate (module M00535, partly present)]
Step 1: Pyruvate => (R)-2-Methylmalate. Reaction R07399. No gene is listed for this step.
Step 2: (R)-2-Methylmalate => 2-Methylmaleate. (R)-2-Methylmalate <=> 2-Methylmaleate + H2O (R03896, EC 4.2.1.35). Catalysed by 3-isopropylmalate/(R)-2-methylmalate dehydratase large subunit: leuC, Y958_30695; 3-isopropylmalate/(R)-2-methylmalate dehydratase small subunit: leuD.
Step 3: 2-Methylmaleate => D-erythro-3-Methylmalate. 2-Methylmaleate + H2O <=> D-erythro-3-Methylmalate (R03898, EC 4.2.1.35). Catalysed by 3-isopropylmalate/(R)-2-methylmalate dehydratase large subunit: leuC, Y958_30695; 3-isopropylmalate/(R)-2-methylmalate dehydratase small subunit: leuD.
Step 4: D-erythro-3-Methylmalate => 2-Oxobutanoate. 2-Oxobutanoate + CO2 + NADH + H+ <=> D-erythro-3-Methylmalate + NAD+ (R00994, EC 1.1.1.85). Catalysed by 3-isopropylmalate dehydrogenase: leuB.

[Further reactions]
  L-Threonine => 2-Oxobutanoate. L-Threonine <=> 2-Oxobutanoate + Ammonia (R00996, EC 4.3.1.19). Catalysed by threonine dehydratase: Y958_11170, Y958_14240.
  3-Methyl-2-oxobutanoic acid => L-Valine. L-Valine + H2O + NAD+ <=> 3-Methyl-2-oxobutanoic acid + Ammonia + NADH + H+ (R01434, EC 1.4.1.9). Catalysed by leucine dehydrogenase: Y958_04215.
  (S)-3-Methyl-2-oxopentanoic acid => L-Isoleucine. L-Isoleucine + NAD+ + H2O <=> (S)-3-Methyl-2-oxopentanoic acid + Ammonia + NADH + H+ (R02196, EC 1.4.1.9). Catalysed by leucine dehydrogenase: Y958_04215.
  L-Leucine <=> 4-Methyl-2-oxopentanoate. L-Leucine + H2O + NAD+ <=> 4-Methyl-2-oxopentanoate + Ammonia + NADH + H+ (R01088, EC 1.4.1.9). Catalysed by leucine dehydrogenase: Y958_04215.
  L-Leucine <=> 4-Methyl-2-oxopentanoate. L-Leucine + 2-Oxoglutarate <=> 4-Methyl-2-oxopentanoate + L-Glutamate (R01090, EC 2.6.1.42). Catalysed by branched-chain amino acid aminotransferase: Y958_03610, Y958_25795, Y958_27300.

[Modules complete in this genome]
  Valine/isoleucine biosynthesis, pyruvate => valine / 2-oxobutanoate => isoleucine (M00019)
  Isoleucine biosynthesis, threonine => 2-oxobutanoate => isoleucine (M00570)
  Leucine biosynthesis, 2-oxoisovalerate => 2-oxoisocaproate (M00432)
